DTDP-L-rhamnose biosynthesis in Roseburia hominis A2-183

Class: Carbohydrate biosynthesis. Proteins placed by automatic annotation (unreviewed entries).

Member: dTDP-4-dehydrorhamnose 3,5-epimerase (EC 5.1.3.13). Genes: RHOM_12220 (G2T564), RHOM_12365 (G2T593)
  dTDP-4-dehydro-6-deoxy-alpha-D-glucose = dTDP-4-dehydro-beta-L-rhamnose [RHEA:16969]
Other members. Genes: RHOM_12385 (G2T597)
